Peptidyl-diphthamide biosynthesis in Atractosteus spatula

Class: Protein modification. Proteins placed by automatic annotation (unreviewed entries).

Member: 2-(3-amino-3-carboxypropyl)histidine synthase (EC 2.5.1.108). Genes: Dph1 (GTO95_0003407, A0A8J7TDH9)
  L-histidyl-[translation elongation factor 2] + S-adenosyl-L-methionine = 2-[(3S)-amino-3-carboxypropyl]-L-histidyl-[translation elongation factor 2] + S-methyl-5'-thioadenosine + H(+) [RHEA:36783]
Member: diphthine methyl ester synthase (EC 2.1.1.314). Genes: Dph5 (GTO95_0013855, A0A8J7NP82)
  2-[(3S)-amino-3-carboxypropyl]-L-histidyl-[translation elongation factor 2] + 4 S-adenosyl-L-methionine = diphthine methyl ester-[translation elongation factor 2] + 4 S-adenosyl-L-homocysteine + 3 H(+) [RHEA:42652]
